# RNA biosynthesis > transcriptional regulation > Homeobox  transcription factor superfamily > transcription factor (HD-ZIP I/II)

Organism: Spirodela polyrhiza
Source: MapMan bin assignment (PLAZA 5.0)

Genes assigned to this bin (12):
Spipo0G0122500 Spipo0G0146700 Spipo0G0158000 Spipo12G0012000 Spipo14G0007000 Spipo15G0017300 Spipo16G0001800 Spipo19G0020800 Spipo1G0106500 Spipo20G0022400 Spipo2G0108900 Spipo3G0109100

Identifier: 15.5.3.1
Parent bin: RNA biosynthesis > transcriptional regulation > Homeobox  transcription factor superfamily
